MapMan bin: Cellular respiration > pyruvate oxidation > mitochondrial pyruvate dehydrogenase complex
Species: Chlamydomonas reinhardtii
Database: MapMan bin assignment (PLAZA 5.0)
Identifier: 2.2.1
Parent bin: Cellular respiration > pyruvate oxidation
Child terms with annotated genes: Cellular respiration > pyruvate oxidation > mitochondrial pyruvate dehydrogenase complex > component E1 heterodimer (2); Cellular respiration > pyruvate oxidation > mitochondrial pyruvate dehydrogenase complex > component E2 (2); Cellular respiration > pyruvate oxidation > mitochondrial pyruvate dehydrogenase complex > dihydrolipoamide dehydrogenase component E3 (1); Cellular respiration > pyruvate oxidation > mitochondrial pyruvate dehydrogenase complex > regulation (3)

Cellular respiration > pyruvate oxidation > mitochondrial pyruvate dehydrogenase complex > component E1 heterodimer (2):
CHLRE_07g337650v5, CHLRE_16g677026v5

Cellular respiration > pyruvate oxidation > mitochondrial pyruvate dehydrogenase complex > component E2 (2):
- CHLRE_06g252550v5 (uncharacterized protein)
- CHLRE_09g386735v5 (uncharacterized protein)

Cellular respiration > pyruvate oxidation > mitochondrial pyruvate dehydrogenase complex > dihydrolipoamide dehydrogenase component E3 (1):
- CHLRE_18g749847v5 (uncharacterized protein)

Cellular respiration > pyruvate oxidation > mitochondrial pyruvate dehydrogenase complex > regulation (3):
- CHLRE_06g252300v5 (uncharacterized protein)
- CHLRE_06g278451v5 (uncharacterized protein)
- CHLRE_05g241750v5 (uncharacterized protein)
